Organism: Lactuca sativa
Source: MapMan bin assignment (PLAZA 5.0)

Genes assigned to this bin (1):
- Lsat_1_v5_gn_9_15540

MapMan bin: Protein homeostasis > ubiquitin-proteasome system > ubiquitin-fold protein deconjugation > RUB deconjugation > deneddylase activities > hydrolase (UCH1/2)
Identifier: 19.2.3.3.2.1
Parent bin: Protein homeostasis > ubiquitin-proteasome system > ubiquitin-fold protein deconjugation > RUB deconjugation > deneddylase activities
